Threonine biosynthesis in Telmatocola sphagniphila SP2T

Genome GCF_018398935.1 (Planctomycetota); 1 of 3 orthologous groups present.

- ThrC, Threonine synthase (COG0498; EC 4.2.3.1): KIH39_RS06770 (WP_213498521.1, 464 aa), KIH39_RS21785 (WP_213495333.1, 419 aa), KIH39_RS25600 (WP_213496870.1, 398 aa)
Not found in this genome: ThrB (COG0083), SrkA (COG2334)
